2792979.8 (emmamglass/bacterialvaginosis_interactions): Streptomycin biosynthesis
Organism: Gardnerella swidsinskii
3 reactions and 3 genes.
The model file names no subsystems; reactions are grouped by the subsystem or pathway that their identifiers have in BiGG, VMH, KEGG or MetaCyc, so a group may be only a fragment of its pathway.
Identifiers like gva:HMPREF0424_1276 are KEGG genes, often of other species, which seem to stand in for this genome's matching genes.

1. 1D-myo-inositol-3-phosphate lyase (isomerizing) (rxn38174_c), EC 5.5.1.4
   6-O-phosphonato-alpha-D-glucopyranose -> Inositol 3-phosphate  (cytosol)
   Genes: gva:HMPREF0424_1276

2. Myo-Inositol-1(Or 4)-Monophosphatase (rxn28001_c), EC 3.1.3.25
   H2O + Inositol 3-phosphate -> Phosphate + L-Inositol  (cytosol)
   Genes: gva:HMPREF0424_0896

3. Dtdp-Glucose 4,6-Dehydratase (rxn33182_c), EC 4.2.1.46
   dTDPglucose -> dTDP-4-oxo-6-deoxy-D-glucose + H2O  (cytosol)
   Genes: gva:HMPREF0424_1177

Genes: gva:HMPREF0424_1276, gva:HMPREF0424_0896, gva:HMPREF0424_1177